Organism: Hansenula ciferrii. Proteins placed by automatic annotation (unreviewed entries).

Sub-pathway: 2-hydroxy-3-oxobutyl phosphate from D-ribulose 5-phosphate
Step 1 of 1: 3,4-dihydroxy-2-butanone-4-phosphate synthase (EC 4.1.99.12). Genes: BN7_2308 (K0KN51)
  D-ribulose 5-phosphate = (2S)-2-hydroxy-3-oxobutyl phosphate + formate + H(+) [RHEA:18457]

Sub-pathway: riboflavin from 2-hydroxy-3-oxobutyl phosphate and 5-amino-6-(D-ribitylamino)uracil
Step 1 of 2: 6,7-dimethyl-8-ribityllumazine synthase (EC 2.5.1.78). Genes: BN7_2816 (K0KQ22)
  (2S)-2-hydroxy-3-oxobutyl phosphate + 5-amino-6-(D-ribitylamino)uracil = 6,7-dimethyl-8-(1-D-ribityl)lumazine + phosphate + 2 H2O + H(+) [RHEA:26152]

Not placed at a step:
Member: 2,5-diamino-6-(ribosylamino)-4(3H)-pyrimidinone 5'-phosphate reductase (EC 1.1.1.302). Genes: BN7_2286 (K0KKR0)
  2,5-diamino-6-(1-D-ribitylamino)pyrimidin-4(3H)-one 5'-phosphate + NAD(+) = 2,5-diamino-6-(1-D-ribosylamino)pyrimidin-4(3H)-one 5'-phosphate + NADH + H(+) [RHEA:27274]
  2,5-diamino-6-(1-D-ribitylamino)pyrimidin-4(3H)-one 5'-phosphate + NADP(+) = 2,5-diamino-6-(1-D-ribosylamino)pyrimidin-4(3H)-one 5'-phosphate + NADPH + H(+) [RHEA:27278]

Pathway: riboflavin biosynthesis (cofactor biosynthesis) in Hansenula ciferrii.
